A KEGG organism pathway
Organism: Mirounga leonina (Southern elephant seal) (Eukaryotes > Animals > Mammals > Carnivora)
The steps and any description are KEGG's general ones. This genome's genes are matched to them by orthology.

Interactions and regulation (reference wiring, genes placed by orthology):
* Key: -> activation, -| inhibition, => induced expression, =| repressed expression, --- binding, -+- dissociation, ..> indirect effect, -/- lost interaction, ... state change.
* BGC 945 -| TYMS
* Plevitrexed (INN) -| TYMS
* Talotrexin ammonium (USAN) -| DHFR/118009856 [DHFR]
* Trimetrexate (USAN/INN) -| DHFR/118009856 [DHFR]
* CHUK/IKBKB/IKBKG -> NFKB1/RELA (indirect effect)
* NFKB1/RELA => TNF; IL1B; IL6

Genes:
* 118009856: dihydrofolate reductase [K00287; EC 1.5.1.3]
* DHFR (118016952): dihydrofolate reductase [K00287; EC 1.5.1.3]
* MTR (118012942): methionine synthase isoform X1 [K00548; EC 2.1.1.13]
* TYMS (118004701): thymidylate synthase [K00560; EC 2.1.1.45]
* SHMT1 (118000135): serine hydroxymethyltransferase, cytosolic [K00600; EC 2.1.2.1]
* SHMT2 (118008677): serine hydroxymethyltransferase, mitochondrial [K00600; EC 2.1.2.1]
* ATIC (118012075): phosphoribosylaminoimidazolecarboxamide formyltransferase / IMP cyclohydrolase [K00602; EC 2.1.2.3, 3.5.4.10]
* GGH (118014862): gamma-glutamyl hydrolase [K01307; EC 3.4.19.9]
* FPGS (118017649): folylpolyglutamate synthase [K01930; EC 6.3.2.17]
* NFKB1 (118027047): nuclear factor NF-kappa-B p105 subunit isoform X1 [K02580]
* TNF (118027255): tumor necrosis factor [K03156]
* CHUK (118024839): inhibitor of nuclear factor kappa-B kinase subunit alpha isoform X1 [K04467; EC 2.7.11.10]
* IL1B (118007867): interleukin-1 beta [K04519]
* RELA (118016059): transcription factor p65 [K04735]
* IL6 (118020856): interleukin-6 [K05405]
* ABCC1 (118021863): multidrug resistance-associated protein 1 isoform X1 [K05665; EC 7.6.2.3]
* ABCC2 (118024908): canalicular multispecific organic anion transporter 1 [K05666]
* ABCC3 (118024755): canalicular multispecific organic anion transporter 2 [K05667]
* ABCC5 (118006880): multidrug resistance-associated protein 5 isoform X1 [K05668]
* ABCC4 (118009294): multidrug resistance-associated protein 4 [K05673]
* ABCG2 (118010347): broad substrate specificity ATP-binding cassette transporter ABCG2 isoform X1 [K05681]
* IKBKB (118009921): inhibitor of nuclear factor kappa-B kinase subunit beta isoform X1 [K07209; EC 2.7.11.10]
* IKBKG (118014480): NF-kappa-B essential modulator isoform X1 [K07210]
* GART (118018835): phosphoribosylamine--glycine ligase / phosphoribosylglycinamide formyltransferase / phosphoribosylformylglycinamidine cyclo-ligase [K11787; EC 6.3.4.13, 2.1.2.2, 6.3.3.1]
* SLC19A1 (118026940): reduced folate transporter isoform X1 [K14609]
* SLC46A1 (118025293): proton-coupled folate transporter [K14613]
* MTHFR (118020001): methylenetetrahydrofolate reductase (NADPH) [K25004; EC 1.5.1.53]

This pathway is Antifolate resistance - Mirounga leonina (Southern elephant seal).
KEGG pathway mlx01523
Class: Human Diseases > Drug resistance: antineoplastic
